EMBL GEMs Streptomyces radiopugnans CGMCC 4 3519: Anaplerotic Reactions
Organism: Streptomyces radiopugnans CGMCC 4 3519
7 reactions and 7 genes.
The model file names no subsystems; reactions are grouped by the subsystem or pathway that their identifiers have in BiGG, VMH, KEGG or MetaCyc, so a group may be only a fragment of its pathway.

1. Malate synthase, EC 2.3.3.9
   Acetyl-CoA + Glyoxylate + H2O -> CoA + H+ + L-Malate  (cytosol)
   Genes: WP_093660097.1

2. Malic enzyme (NAD), EC 1.1.1.39
   L-Malate + NAD+ -> CO2 + NADH + Pyruvate  (cytosol)
   Genes: WP_093661411.1

3. Malic enzyme (NADP), EC 1.1.1.40
   L-Malate + NADP+ -> CO2 + NADPH + Pyruvate  (cytosol)
   Genes: WP_093654104.1 or WP_093661411.1

4. Inorganic diphosphatase, EC 3.6.1.1
   H2O + Diphosphate -> H+ + 2 Phosphate  (cytosol)
   Genes: WP_093657646.1 or WP_093657717.1

5. Inorganic triphosphatase, EC 3.6.1.25
   H2O + Inorganic triphosphate -> H+ + Phosphate + Diphosphate  (cytosol)
   Genes: WP_093657717.1

6. Phosphoenolpyruvate carboxylase, EC 4.1.1.31
   CO2 + H2O + Phosphoenolpyruvate -> H+ + Oxaloacetate + Phosphate  (cytosol)
   Genes: WP_093661065.1

7. Phosphoenolpyruvate carboxykinase, EC 4.1.1.49
   ATP + Oxaloacetate -> ADP + CO2 + Phosphoenolpyruvate  (cytosol)
   Genes: WP_093661725.1

Genes: WP_093660097.1, WP_093661411.1, WP_093654104.1, WP_093657646.1, WP_093657717.1, WP_093661065.1, WP_093661725.1